Organism: Xanthomonas theicola. Proteins placed by automatic annotation (unreviewed entries).

Sub-pathway: L-leucine from 3-methyl-2-oxobutanoate
Step 1 of 4: 2-isopropylmalate synthase (EC 2.3.3.13). Genes: leuA (XthCFBP4691_19145, A0A2S6Z9F7)
  3-methyl-2-oxobutanoate + acetyl-CoA + H2O = (2S)-2-isopropylmalate + CoA + H(+) [RHEA:21524]
Step 2 of 4: 3-isopropylmalate dehydratase (EC 4.2.1.33). Genes: leuC (XthCFBP4691_19155, A0A2S6Z981), leuD (XthCFBP4691_19160, A0A2S6Z997)
  (2R,3S)-3-isopropylmalate = (2S)-2-isopropylmalate [RHEA:32287]
Step 3 of 4: 3-isopropylmalate dehydrogenase (EC 1.1.1.85). Genes: leuB (XthCFBP4691_19165, A0A2S6Z9A4)
  (2R,3S)-3-isopropylmalate + NAD(+) = 4-methyl-2-oxopentanoate + CO2 + NADH [RHEA:32271]
Step 4 of 4: branched-chain-amino-acid transaminase (EC 2.6.1.42). Genes: XthCFBP4691_11440 (A0A2S6ZEI0)
  L-leucine + 2-oxoglutarate = 4-methyl-2-oxopentanoate + L-glutamate [RHEA:18321]
  L-valine + 2-oxoglutarate = 3-methyl-2-oxobutanoate + L-glutamate [RHEA:24813]
  L-isoleucine + 2-oxoglutarate = (S)-3-methyl-2-oxopentanoate + L-glutamate [RHEA:24801]

Pathway: L-leucine biosynthesis (amino-acid biosynthesis) in Xanthomonas theicola.
